N(7)-methylguanine-tRNA biosynthesis in Leptospira bandrabouensis

Class: tRNA modification. Proteins placed by automatic annotation (unreviewed entries).

Member: tRNA (guanine(46)-N(7))-methyltransferase (EC 2.1.1.33). Genes: trmB (EHR08_07075, A0A6H3P2A4)
  guanosine(46) in tRNA + S-adenosyl-L-methionine = N(7)-methylguanosine(46) in tRNA + S-adenosyl-L-homocysteine [RHEA:42708]
